Organism: Sphingomonas lenta. Proteins placed by automatic annotation (unreviewed entries).

Member: preQ1 synthase (EC 1.7.1.13). Genes: queF (CKY28_14010, A0A2A2SD92)
  7-aminomethyl-7-carbaguanine + 2 NADP(+) = 7-cyano-7-carbaguanine + 2 NADPH + 3 H(+) [RHEA:13409]
Member: tRNA-guanosine(34) preQ1 transglycosylase (EC 2.4.2.29). Genes: tgt (CKY28_11700, A0A2A2SG89)
  7-aminomethyl-7-carbaguanine + guanosine(34) in tRNA = 7-aminomethyl-7-carbaguanosine(34) in tRNA + guanine [RHEA:24104]
Member: S-adenosylmethionine:tRNA ribosyltransferase-isomerase (EC 2.4.99.17). Genes: queA (CKY28_11715, A0A2A2SG80)
  7-aminomethyl-7-carbaguanosine(34) in tRNA + S-adenosyl-L-methionine = epoxyqueuosine(34) in tRNA + adenine + L-methionine + 2 H(+) [RHEA:32155]
Member: epoxyqueuosine reductase (EC 1.17.99.6). Genes: queG (CKY28_10545, A0A2A2SFJ9)
  epoxyqueuosine(34) in tRNA + AH2 = queuosine(34) in tRNA + A + H2O [RHEA:32159]

Pathway: tRNA-queuosine biosynthesis (trna modification) in Sphingomonas lenta.
